A KEGG organism pathway
Organism: Neurospora crassa (Eukaryotes > Fungi > Ascomycetes > Sordariomycetes)
Genes are placed on KEGG's reference pathway by orthology. The organism may not use every step.

## Interactions and regulation (reference wiring, genes placed by orthology)
* Key: -> activation, -| inhibition, => induced expression, =| repressed expression, --- binding, -+- dissociation, ..> indirect effect, -/- lost interaction, ... state change.
* ck-1b -| pre-2; pre-1 (phosphorylation)
* NCU03947 [NEDD4] -| pre-2; pre-1 (ubiquitination)
* NCU07688 [RGA1_2] -| cdc42
* cdc42 -> the complex of stk-4 + vel; bni1
* NCU06593 [BEM1] --- cdc42; the complex of stk-4 + vel; cdc24
* cdc24 -> cdc42
* stk-4 -> nrc-1 (phosphorylation)
* nrc-1 -> mek-2 (phosphorylation)
* mek-2 -> mak-2 (phosphorylation)
* mak-2 -> bni1; pp-1 (phosphorylation)
* pp-1 --- NCU07430 [MCM1]
* ty-1 --- nrc-1
* NCU05364 [PTP2_3] -| mak-2 (dephosphorylation)
* NCU06252 [MSG5] -| mak-2 (dephosphorylation)
* the complex of gng-1 + gnb-1 -> the complex of stk-4 + vel
* stk-23 -> pkc (phosphorylation)
* pkc -> mik-1 (phosphorylation)
* mik-1 -> mek-1 (phosphorylation)
* mek-1 -> mak-1 (phosphorylation)
* mak-1 -> NCU02558 [RLM1] (phosphorylation)
* mak-1 -> NCU06446 [PAF1]
* mak-1 -| NCU02496 [MIH1] (indirect effect)
* NCU02496 [MIH1] -> the complex of cdc28 + NCU02758 [CLB2] (dephosphorylation)
* NCU06446 [PAF1] => do
* NCU02558 [RLM1] => do
* NCU05364 [PTP2_3] -| mak-1 (dephosphorylation)
* NCU06252 [MSG5] -| mak-1 (dephosphorylation)
* wsc-1/NCU06981 [WSC] -> rgf1
* rgf1 -> rho-1
* rho-1 -> pkc; bni1
* NCU00196 [SAC7] -| rho-1
* NCU08067 [SHO1] -> cdc42
* NCU08067 [SHO1] --- nrc-1; ty-1; os-5
* cdc42 -> the complex of vel + stk-4
* cdc42 --- ty-1
* the complex of vel + stk-4 -> nrc-1 (phosphorylation)
* nrc-1 -> os-5 (phosphorylation)
* os-5 -> os-2 (phosphorylation)
* os-2 -| asl-1; pp-2 (phosphorylation)
* asl-1 -> the complex of rcm-1 + rco-1
* pp-2 -| stk-29
* stk-29 -| the complex of cdc28 + NCU02758 [CLB2] (phosphorylation)
* NCU03613 [OPY2] --- ty-1
* NCU04615 [SLN1] -> hpt-1 (phosphorylation)
* hpt-1 -| rrg-1 (phosphorylation)
* rrg-1 -> os-4 (phosphorylation)
* os-4 -> os-5 (phosphorylation)
* NCU00434 [PTC1] -| os-2 (dephosphorylation)
* NCU05364 [PTP2_3] -| os-2 (dephosphorylation)
* NCU08067 [SHO1] -> cdc24
* cdc42 -> stk-4; nfh-2/nfh-1
* nfh-2/nfh-1 -> stk-4
* ty-1 -> nrc-1
* NCU03613 [OPY2] -> ty-1
* pp-1 --- NCU02612 [TEAD]

## Genes
* pre-2 (NCU05758): pheromone receptor-2 [K11213]
* pre-1 (NCU00138): pheromone receptor-1 [K04627]
* ck-1b (NCU04005): casein kinase-1b [K02218; EC 2.7.11.1]
* NCU03947: ubiquitin ligase [K10591; EC 2.3.2.26]
* gnb-1 (NCU00440): guanine nucleotide binding protein beta-1 [K04536]
* gng-1 (NCU00041): guanine nucleotide-binding protein subunit gamma [K07973]
* NCU08319: developmental regulator flbA [K19838]
* cdc24 (NCU06067): cdc24-like [K11236]
* cdc42 (NCU06454): cell division cycle 42-like [K04393]
* NCU07688: rho GTPase activator Rga [K19839]
* NCU06593: MAP kinase activator [K11237]
* stk-4 (NCU03894): serine/threonine protein kinase-4 [K04409; EC 2.7.11.1]
* vel (NCU00406): velvet [K19833; EC 2.7.11.1]
* bni1 (NCU01431): bni1-like [K11238]
* nrc-1 (NCU06182): nonrepressor of conidiation-1 [K11228; EC 2.7.11.25]
* ty-1 (NCU00455): tyrosinase-1 [K19841]
* mek-2 (NCU04612): mitogen activated protein kinase kinase 2 [K11226; EC 2.7.12.2]
* mak-2 (NCU02393): mitogen-activated protein kinase-2 [K04371; EC 2.7.11.24]
* NCU05364: tyrosine-protein phosphatase non-receptor type 6 [K19806; EC 3.1.3.48]
* NCU06252: hypothetical protein [K11240; EC 3.1.3.48]
* pp-1 (NCU00340): protoperithecium-1 [K11215]
* NCU07430: MADS box protein [K12412]
* cdc28 (NCU09778): cdc28-like [K04563; EC 2.7.11.22]
* wsc-1 (NCU06910): WSC-1 [K11244]
* NCU06981: hypothetical protein [K11244]
* rgf1 (NCU00668): rho guanyl nucleotide exchange factor 1 [K19842]
* stt4 (NCU09367): stt4-like [K00888; EC 2.7.1.67]
* mss4 (NCU02295): mss4-like [K00889; EC 2.7.1.68]
* rho-1 (NCU01484): rho-type GTPase-1 [K04513]
* NCU00196: rho GTPase activator [K19845]
* pkc (NCU06544): protein kinase C [K02677; EC 2.7.11.13]
* stk-23 (NCU03571): pkh1 [K06276; EC 2.7.11.1]
* mik-1 (NCU02234): MEK kinase-1 [K11229; EC 2.7.11.25]
* mek-1 (NCU06419): MAPK/ERK kinase [K08294; EC 2.7.12.2]
* mak-1 (NCU09842): mitogen activated protein kinase-1 [K04464; EC 2.7.11.24]
* NCU02558: MADS-box MEF2 type transcription factor [K09265]
* do (NCU06871): doily [K00706; EC 2.4.1.34]
* NCU06446: hypothetical protein [K15174]
* NCU02496: M-phase inducer phosphatase 3 [K02555; EC 3.1.3.48]
* NCU02758: G2/mitotic-specific cyclin-B [K23469]
* NCU08067: osmosensor protein [K11246]
* NCU03613: hypothetical protein [K19850]
* NCU04615: osmolarity two-component system protein sln1 [K11231; EC 2.7.13.3]
* hpt-1 (NCU01489): histidine phosphotransferase-1 [K11232]
* rrg-1 (NCU01895): response regulator-1 [K11233]
* os-4 (NCU03071): MAP kinase kinase kinase SskB [K11230; EC 2.7.11.25]
* os-5 (NCU00587): osmotic sensitive-5 [K11227; EC 2.7.12.2]
* os-2 (NCU07024): osmotic sensitive-2 [K04441; EC 2.7.11.24]
* NCU00434: protein phosphatase 2C isoform beta [K19704; EC 3.1.3.16]
* NCU00742: glycerol-3-phosphate dehydrogenase [K00006; EC 1.1.1.8]
* cat-3 (NCU00355): catalase-3 [K03781; EC 1.11.1.6]
* cat-4 (NCU05169): catalase-4 [K03781; EC 1.11.1.6]
* cat-1 (NCU08791): catalase-1 [K03781; EC 1.11.1.6]
* asl-1 (NCU01345): ascospore lethal-1 [K09051]
* rcm-1 (NCU06842): regulator of conidiation and morphology-1 [K06665]
* rco-1 (NCU06205): regulator of conidiation-1 [K06666]
* pp-2 (NCU01613): protoperithecia-2 [K02516; EC 2.1.1.320]
* stk-29 (NCU04326): serine/threonine protein kinase-29 [K03114; EC 2.7.11.1]
* nfh-2 (NCU02806): Neurospora fourteen-three-three homolog-2 [K06630]
* nfh-1 (NCU03300): Neurospora fourteen-three-three homolog-1 [K06630]
* NCU02612: hypothetical protein [K09448]

Name of this pathway: MAPK signaling pathway - yeast - Neurospora crassa
KEGG pathway ncr04011
Class: Environmental Information Processing > Signal transduction

The S. cerevisiae genome encodes multiple MAP kinase orthologs. One (Fus3) mediates cellular response to peptide pheromones. Another (Kss1) permits adjustment to nutrient limiting conditions. A third (Hog1) is necessary for survival under hyperosmotic conditions. A fourth (Slt2/Mpk1) is required for repair of injuries to the cell wall. As in mammalian cells, these pathways consist of a conserved module in which three kinases phosphorylate each other in sequence. The MAPK is phosphorylated by the MAPK/ERK kinase (MAPKK/MEK), which is itself phosphorylated by a MEK kinase (MAPKKK/MEKK).
